Protein lipoylation via endogenous pathway in Glycocaulis alkaliphilus

Class: Protein modification. Proteins placed by automatic annotation (unreviewed entries).

Sub-pathway: protein N(6)-(lipoyl)lysine from octanoyl-[acyl-carrier-protein]
Step 1 of 2: lipoyl(octanoyl) transferase (EC 2.3.1.181). Genes: lipB (X907_1276, A0A3T0E8T4)
  octanoyl-[ACP] + L-lysyl-[protein] = N(6)-octanoyl-L-lysyl-[protein] + holo-[ACP] + H(+) [RHEA:17665]
Step 2 of 2: lipoyl synthase (EC 2.8.1.8). Genes: lipA (X907_1490, A0A3T0E9B4)
  [[Fe-S] cluster scaffold protein carrying a second [4Fe-4S](2+) cluster] + N(6)-octanoyl-L-lysyl-[protein] + 2 oxidized [2Fe-2S]-[ferredoxin] + 2 S-adenosyl-L-methionine + 4 H(+) = [[Fe-S] cluster scaffold protein] + N(6)-[(R)-dihydrolipoyl]-L-lysyl-[protein] + 4 Fe(3+) + 2 hydrogen sulfide + 2 5'-deoxyadenosine + 2 L-methionine + 2 reduced [2Fe-2S]-[ferredoxin] [RHEA:16585]
